Ani_draft (panAsp-GEM): Reactions with no subsystem (part 15 of 17)
Organism: Aspergillus niger
1499 reactions and 1078 genes.

1179. 3-ketoacyl-CoA thiolase, EC 2.3.1.16
   3-oxopentadecanoyl-CoA + Coenzyme A => Acetyl coenzyme A + Tridecanoyl-CoA  (mitochondria)
   Genes: 1169096;38275;1161008;1113992;1113991;1098182;1129641;1129640;1113990;1155458;1129639;1180187;1227969;1189098;1097813;1069601;1074789;1097814;1227967;1078569;1180188;38274;1041772;1148360;1189099;1140715 or 1214277;1165183;1121872;1184968;46947;1121871;1174968;1214279;1152107;1088741;1089930;1158411;1126800;1033198;1154175;1111155;1126801;1146917;1111157;1160042;1138590;1111156;1177991;1167495;1126802;55007;1187391;1093836;1066039;1061085;1078970;1094610;1079405;1059498;1094108;1090126;1078948;1121873;1106237;1106236;1106235;1033205;1146918;1174967;1106234;1106233;1121870;1184967;1144792;1121869;1020549;1144793;1089130;206645;1066314;1088784;1066530;1135642 or 1181771;1081966;1081930;1100898;1100896;1100897;50823;1170746;1156491;1162149;1082253;1004478;1116501;1116502;1131557;1116500;1149556;1069524;1077986;1064933;1142131

1180. Long-chain-acyl-CoA dehydrogenase, EC 1.3.99.13, 1.3.99.3
   Tridecanoyl-CoA + FAD => Tridec-2-enoyl-CoA + FADH2  (mitochondria)
   Genes: 1110854;1110853;57034;1187236;1094195;1094501;1146777;1177814;1167347;1032366;1138419;1068594;1126496;1126497;1094743;1064078;1126498;1159944;1154062;1067490;1032367;1146778;1110855 or 1123752;1063215;1090791;1152881;1185897;1136756;1059381;1108114;1090847;1217251;1108115;1123753;1090988;1123754;1166074;1176116;1060067;1075388;1185895;1185896;1166072;1025298;1136754;1176114;1123751;1123750;1090885;1090959;1068447;1108112;1108111;1145620;1025303;1166073;1145621;1108113 or 1156602;1101202;1204200;1162302;1116810;1116808;1116809;1101200;1101201;1082139;191914;1082098;1082154;1149707;1064338;1131798;1063080;1171002;1077797;1181943

1181. Enoyl-CoA hydratase, EC 4.2.1.17
   Tridec-2-enoyl-CoA + Water => 3-hydroxytridecanoyl-CoA  (mitochondria)
   Genes: 1021975;1165430;1122341;1122342;1106705;1106703;1089593;1185226;1175264;1135929;1088608;197480;1089999;1122340;1106704;1158565;1152277;1066998;1063993;1068587 or 1121806;1121807;36773;1165148;1184932;1152081;1174925;1135601;1020357;1158389;1089541;1106171;1089523;1089765;1106170;1106169;1020358;1079645;1079443;1079210;1020359;1144763;1121805 or 1100045;1131036;1100043;1161742;201398;1064458;1081086;1081355;1181332;1061899;1115649;1115650;1115648;1170195;1149189;1002335;1156201;1080686;1061894;1141775;1100044

1182. 3-hydroxyacyl-CoA dehydrogenase, EC 1.1.1.35
   3-hydroxytridecanoyl-CoA + NAD+ => 3-oxotridecanoyl-CoA + NADH  (mitochondria)
   Genes: 1100045;1131036;1100043;1161742;201398;1064458;1081086;1081355;1181332;1061899;1115649;1115650;1115648;1170195;1149189;1002335;1156201;1080686;1061894;1141775;1100044 or 1150542;1072495;43844;1084547;1172380;1133130;1073935;1064051;1175892;46120;1152687;1136537;1090351;1090280;1090272;1062799;1066439;1084923

1183. 3-ketoacyl-CoA thiolase, EC 2.3.1.16
   3-oxotridecanoyl-CoA + Coenzyme A => Acetyl coenzyme A + Undecanoyl-CoA  (mitochondria)
   Genes: 1169096;38275;1161008;1113992;1113991;1098182;1129641;1129640;1113990;1155458;1129639;1180187;1227969;1189098;1097813;1069601;1074789;1097814;1227967;1078569;1180188;38274;1041772;1148360;1189099;1140715 or 1214277;1165183;1121872;1184968;46947;1121871;1174968;1214279;1152107;1088741;1089930;1158411;1126800;1033198;1154175;1111155;1126801;1146917;1111157;1160042;1138590;1111156;1177991;1167495;1126802;55007;1187391;1093836;1066039;1061085;1078970;1094610;1079405;1059498;1094108;1090126;1078948;1121873;1106237;1106236;1106235;1033205;1146918;1174967;1106234;1106233;1121870;1184967;1144792;1121869;1020549;1144793;1089130;206645;1066314;1088784;1066530;1135642 or 1181771;1081966;1081930;1100898;1100896;1100897;50823;1170746;1156491;1162149;1082253;1004478;1116501;1116502;1131557;1116500;1149556;1069524;1077986;1064933;1142131

1184. Long-chain-acyl-CoA dehydrogenase, EC 1.3.99.13, 1.3.99.3
   Undecanoyl-CoA + FAD => Undec-2-enoyl-CoA + FADH2  (mitochondria)
   Genes: 1110854;1110853;57034;1187236;1094195;1094501;1146777;1177814;1167347;1032366;1138419;1068594;1126496;1126497;1094743;1064078;1126498;1159944;1154062;1067490;1032367;1146778;1110855 or 1123752;1063215;1090791;1152881;1185897;1136756;1059381;1108114;1090847;1217251;1108115;1123753;1090988;1123754;1166074;1176116;1060067;1075388;1185895;1185896;1166072;1025298;1136754;1176114;1123751;1123750;1090885;1090959;1068447;1108112;1108111;1145620;1025303;1166073;1145621;1108113 or 1156602;1101202;1204200;1162302;1116810;1116808;1116809;1101200;1101201;1082139;191914;1082098;1082154;1149707;1064338;1131798;1063080;1171002;1077797;1181943

1185. Enoyl-CoA hydratase, EC 4.2.1.17
   Undec-2-enoyl-CoA + Water => 3-hydroxyundecanoyl-CoA  (mitochondria)
   Genes: 1021975;1165430;1122341;1122342;1106705;1106703;1089593;1185226;1175264;1135929;1088608;197480;1089999;1122340;1106704;1158565;1152277;1066998;1063993;1068587 or 1121806;1121807;36773;1165148;1184932;1152081;1174925;1135601;1020357;1158389;1089541;1106171;1089523;1089765;1106170;1106169;1020358;1079645;1079443;1079210;1020359;1144763;1121805 or 1100045;1131036;1100043;1161742;201398;1064458;1081086;1081355;1181332;1061899;1115649;1115650;1115648;1170195;1149189;1002335;1156201;1080686;1061894;1141775;1100044

1186. 3-hydroxyacyl-CoA dehydrogenase, EC 1.1.1.35
   3-hydroxyundecanoyl-CoA + NAD+ => 3-oxoundecanoyl-CoA + NADH  (mitochondria)
   Genes: 1100045;1131036;1100043;1161742;201398;1064458;1081086;1081355;1181332;1061899;1115649;1115650;1115648;1170195;1149189;1002335;1156201;1080686;1061894;1141775;1100044 or 1150542;1072495;43844;1084547;1172380;1133130;1073935;1064051;1175892;46120;1152687;1136537;1090351;1090280;1090272;1062799;1066439;1084923

1187. 3-ketoacyl-CoA thiolase, EC 2.3.1.16
   3-oxoundecanoyl-CoA + Coenzyme A => Acetyl coenzyme A + Nonanoyl-CoA  (mitochondria)
   Genes: 1169096;38275;1161008;1113992;1113991;1098182;1129641;1129640;1113990;1155458;1129639;1180187;1227969;1189098;1097813;1069601;1074789;1097814;1227967;1078569;1180188;38274;1041772;1148360;1189099;1140715 or 1214277;1165183;1121872;1184968;46947;1121871;1174968;1214279;1152107;1088741;1089930;1158411;1126800;1033198;1154175;1111155;1126801;1146917;1111157;1160042;1138590;1111156;1177991;1167495;1126802;55007;1187391;1093836;1066039;1061085;1078970;1094610;1079405;1059498;1094108;1090126;1078948;1121873;1106237;1106236;1106235;1033205;1146918;1174967;1106234;1106233;1121870;1184967;1144792;1121869;1020549;1144793;1089130;206645;1066314;1088784;1066530;1135642 or 1181771;1081966;1081930;1100898;1100896;1100897;50823;1170746;1156491;1162149;1082253;1004478;1116501;1116502;1131557;1116500;1149556;1069524;1077986;1064933;1142131

1188. Acyl-CoA dehydrogenase, EC 1.3.99.3
   Nonanoyl-CoA + FAD => Non-2-enoyl-CoA + FADH2  (mitochondria)
   Genes: 1123752;1063215;1090791;1152881;1185897;1136756;1059381;1108114;1090847;1217251;1108115;1123753;1090988;1123754;1166074;1176116;1060067;1075388;1185895;1185896;1166072;1025298;1136754;1176114;1123751;1123750;1090885;1090959;1068447;1108112;1108111;1145620;1025303;1166073;1145621;1108113 or 1168270;1128447;1128446;1128448;1070714;48160;1154951;1096173;1095527;1225499;1071995;1160574;1188215;1075068;1139727;1112799;1112798;1112800;1179159;1095839;1147565

1189. Enoyl-CoA hydratase, EC 4.2.1.17
   Non-2-enoyl-CoA + Water => 3-hydroxynonanoyl-CoA  (mitochondria)
   Genes: 1021975;1165430;1122341;1122342;1106705;1106703;1089593;1185226;1175264;1135929;1088608;197480;1089999;1122340;1106704;1158565;1152277;1066998;1063993;1068587 or 1121806;1121807;36773;1165148;1184932;1152081;1174925;1135601;1020357;1158389;1089541;1106171;1089523;1089765;1106170;1106169;1020358;1079645;1079443;1079210;1020359;1144763;1121805 or 1100045;1131036;1100043;1161742;201398;1064458;1081086;1081355;1181332;1061899;1115649;1115650;1115648;1170195;1149189;1002335;1156201;1080686;1061894;1141775;1100044

1190. 3-hydroxyacyl-CoA dehydrogenase, EC 1.1.1.35
   3-hydroxynonanoyl-CoA + NAD+ => 3-oxononanoyl-CoA + NADH  (mitochondria)
   Genes: 1100045;1131036;1100043;1161742;201398;1064458;1081086;1081355;1181332;1061899;1115649;1115650;1115648;1170195;1149189;1002335;1156201;1080686;1061894;1141775;1100044 or 1150542;1072495;43844;1084547;1172380;1133130;1073935;1064051;1175892;46120;1152687;1136537;1090351;1090280;1090272;1062799;1066439;1084923

1191. 3-ketoacyl-CoA thiolase, EC 2.3.1.16
   3-oxononanoyl-CoA + Coenzyme A => Acetyl coenzyme A + Heptanoyl-CoA + 6 Proton  (mitochondria)
   Genes: 1169096;38275;1161008;1113992;1113991;1098182;1129641;1129640;1113990;1155458;1129639;1180187;1227969;1189098;1097813;1069601;1074789;1097814;1227967;1078569;1180188;38274;1041772;1148360;1189099;1140715 or 1214277;1165183;1121872;1184968;46947;1121871;1174968;1214279;1152107;1088741;1089930;1158411;1126800;1033198;1154175;1111155;1126801;1146917;1111157;1160042;1138590;1111156;1177991;1167495;1126802;55007;1187391;1093836;1066039;1061085;1078970;1094610;1079405;1059498;1094108;1090126;1078948;1121873;1106237;1106236;1106235;1033205;1146918;1174967;1106234;1106233;1121870;1184967;1144792;1121869;1020549;1144793;1089130;206645;1066314;1088784;1066530;1135642 or 1181771;1081966;1081930;1100898;1100896;1100897;50823;1170746;1156491;1162149;1082253;1004478;1116501;1116502;1131557;1116500;1149556;1069524;1077986;1064933;1142131

1192. Acyl-CoA dehydrogenase, EC 1.3.99.3
   Heptanoyl-CoA + FAD => Hept-2-enoyl-CoA + FADH2  (mitochondria)
   Genes: 1123752;1063215;1090791;1152881;1185897;1136756;1059381;1108114;1090847;1217251;1108115;1123753;1090988;1123754;1166074;1176116;1060067;1075388;1185895;1185896;1166072;1025298;1136754;1176114;1123751;1123750;1090885;1090959;1068447;1108112;1108111;1145620;1025303;1166073;1145621;1108113 or 1168270;1128447;1128446;1128448;1070714;48160;1154951;1096173;1095527;1225499;1071995;1160574;1188215;1075068;1139727;1112799;1112798;1112800;1179159;1095839;1147565

1193. Enoyl-CoA hydratase, EC 4.2.1.17
   Hept-2-enoyl-CoA + Water => 3-hydroxyheptanoyl-CoA  (mitochondria)
   Genes: 1021975;1165430;1122341;1122342;1106705;1106703;1089593;1185226;1175264;1135929;1088608;197480;1089999;1122340;1106704;1158565;1152277;1066998;1063993;1068587 or 1121806;1121807;36773;1165148;1184932;1152081;1174925;1135601;1020357;1158389;1089541;1106171;1089523;1089765;1106170;1106169;1020358;1079645;1079443;1079210;1020359;1144763;1121805 or 1100045;1131036;1100043;1161742;201398;1064458;1081086;1081355;1181332;1061899;1115649;1115650;1115648;1170195;1149189;1002335;1156201;1080686;1061894;1141775;1100044

1194. 3-hydroxyacyl-CoA dehydrogenase, EC 1.1.1.35
   3-hydroxyheptanoyl-CoA + NAD+ => 3-oxoheptanoyl-CoA + NADH  (mitochondria)
   Genes: 1100045;1131036;1100043;1161742;201398;1064458;1081086;1081355;1181332;1061899;1115649;1115650;1115648;1170195;1149189;1002335;1156201;1080686;1061894;1141775;1100044 or 1150542;1072495;43844;1084547;1172380;1133130;1073935;1064051;1175892;46120;1152687;1136537;1090351;1090280;1090272;1062799;1066439;1084923

1195. 3-ketoacyl-CoA thiolase, EC 2.3.1.16
   3-oxoheptanoyl-CoA + Coenzyme A + 6 Proton => Acetyl coenzyme A + Pentanoyl-CoA  (mitochondria)
   Genes: 1169096;38275;1161008;1113992;1113991;1098182;1129641;1129640;1113990;1155458;1129639;1180187;1227969;1189098;1097813;1069601;1074789;1097814;1227967;1078569;1180188;38274;1041772;1148360;1189099;1140715 or 1214277;1165183;1121872;1184968;46947;1121871;1174968;1214279;1152107;1088741;1089930;1158411;1126800;1033198;1154175;1111155;1126801;1146917;1111157;1160042;1138590;1111156;1177991;1167495;1126802;55007;1187391;1093836;1066039;1061085;1078970;1094610;1079405;1059498;1094108;1090126;1078948;1121873;1106237;1106236;1106235;1033205;1146918;1174967;1106234;1106233;1121870;1184967;1144792;1121869;1020549;1144793;1089130;206645;1066314;1088784;1066530;1135642 or 1181771;1081966;1081930;1100898;1100896;1100897;50823;1170746;1156491;1162149;1082253;1004478;1116501;1116502;1131557;1116500;1149556;1069524;1077986;1064933;1142131

1196. Carnitine O-acetyltransferase, EC 2.3.1.7
   Coenzyme A + Hexadecanoyl-carnitine => Carnitine + Hexadecanoyl-CoA  (mitochondria)
   Genes: 1179345;1071132;1139906;1097324;120926;1069270;1168406;1155077;1160667;1128675;1128677;1128676;1113027;1097562;1113028;1037990;1113029;1147681;1071709;1096994;1037991;1037992;187950;1160668;1155100;1160669;1155078;1139907;1168407;1188358

1197. Long-chain-acyl-CoA dehydrogenase, EC 1.3.99.13, 1.3.99.3
   FAD + Hexadecanoyl-CoA => Hexadec-2-enoyl-CoA + FADH2  (mitochondria)
   Genes: 1110854;1110853;57034;1187236;1094195;1094501;1146777;1177814;1167347;1032366;1138419;1068594;1126496;1126497;1094743;1064078;1126498;1159944;1154062;1067490;1032367;1146778;1110855 or 1123752;1063215;1090791;1152881;1185897;1136756;1059381;1108114;1090847;1217251;1108115;1123753;1090988;1123754;1166074;1176116;1060067;1075388;1185895;1185896;1166072;1025298;1136754;1176114;1123751;1123750;1090885;1090959;1068447;1108112;1108111;1145620;1025303;1166073;1145621;1108113 or 1156602;1101202;1204200;1162302;1116810;1116808;1116809;1101200;1101201;1082139;191914;1082098;1082154;1149707;1064338;1131798;1063080;1171002;1077797;1181943

1198. Enoyl-CoA hydratase, EC 4.2.1.17
   Hexadec-2-enoyl-CoA + Water => 3-hydroxyhexadecanoyl-CoA  (mitochondria)
   Genes: 1021975;1165430;1122341;1122342;1106705;1106703;1089593;1185226;1175264;1135929;1088608;197480;1089999;1122340;1106704;1158565;1152277;1066998;1063993;1068587 or 1121806;1121807;36773;1165148;1184932;1152081;1174925;1135601;1020357;1158389;1089541;1106171;1089523;1089765;1106170;1106169;1020358;1079645;1079443;1079210;1020359;1144763;1121805 or 1100045;1131036;1100043;1161742;201398;1064458;1081086;1081355;1181332;1061899;1115649;1115650;1115648;1170195;1149189;1002335;1156201;1080686;1061894;1141775;1100044

1199. 3-hydroxyacyl-CoA dehydrogenase, EC 1.1.1.35
   3-hydroxyhexadecanoyl-CoA + NAD+ => 3-oxohexadecanoyl-CoA + NADH  (mitochondria)
   Genes: 1100045;1131036;1100043;1161742;201398;1064458;1081086;1081355;1181332;1061899;1115649;1115650;1115648;1170195;1149189;1002335;1156201;1080686;1061894;1141775;1100044 or 1150542;1072495;43844;1084547;1172380;1133130;1073935;1064051;1175892;46120;1152687;1136537;1090351;1090280;1090272;1062799;1066439;1084923

1200. 3-ketoacyl-CoA thiolase, EC 2.3.1.16
   3-oxohexadecanoyl-CoA + Coenzyme A => Acetyl coenzyme A + Tetradecanoyl-CoA  (mitochondria)
   Genes: 1169096;38275;1161008;1113992;1113991;1098182;1129641;1129640;1113990;1155458;1129639;1180187;1227969;1189098;1097813;1069601;1074789;1097814;1227967;1078569;1180188;38274;1041772;1148360;1189099;1140715 or 1214277;1165183;1121872;1184968;46947;1121871;1174968;1214279;1152107;1088741;1089930;1158411;1126800;1033198;1154175;1111155;1126801;1146917;1111157;1160042;1138590;1111156;1177991;1167495;1126802;55007;1187391;1093836;1066039;1061085;1078970;1094610;1079405;1059498;1094108;1090126;1078948;1121873;1106237;1106236;1106235;1033205;1146918;1174967;1106234;1106233;1121870;1184967;1144792;1121869;1020549;1144793;1089130;206645;1066314;1088784;1066530;1135642 or 1181771;1081966;1081930;1100898;1100896;1100897;50823;1170746;1156491;1162149;1082253;1004478;1116501;1116502;1131557;1116500;1149556;1069524;1077986;1064933;1142131

1201. Carnitine O-acetyltransferase, EC 2.3.1.7
   Coenzyme A + Hexadecenoyl-carnitine => Carnitine + Hexadecenoyl-CoA  (mitochondria)
   Genes: 1179345;1071132;1139906;1097324;120926;1069270;1168406;1155077;1160667;1128675;1128677;1128676;1113027;1097562;1113028;1037990;1113029;1147681;1071709;1096994;1037991;1037992;187950;1160668;1155100;1160669;1155078;1139907;1168407;1188358

1202. Lumped beta oxidation for unsaturated fatty acid
   6 Coenzyme A + 7 FAD + 8 Water + 8 NAD+ + Hexadecenoyl-CoA => Acetoacetyl coenzyme A + 6 Acetyl coenzyme A + 7 FADH2 + 8 NADH  (mitochondria)

1203. Carnitine O-acetyltransferase, EC 2.3.1.7
   Coenzyme A + Hexadecadienoyl-carnitine => Carnitine + Hexadecadienoyl-CoA  (mitochondria)
   Genes: 1179345;1071132;1139906;1097324;120926;1069270;1168406;1155077;1160667;1128675;1128677;1128676;1113027;1097562;1113028;1037990;1113029;1147681;1071709;1096994;1037991;1037992;187950;1160668;1155100;1160669;1155078;1139907;1168407;1188358

1204. Lumped beta oxidation for unsaturated fatty acid
   6 Coenzyme A + 6 FAD + 8 Water + 8 NAD+ + Hexadecadienoyl-CoA => Acetoacetyl coenzyme A + 6 Acetyl coenzyme A + 6 FADH2 + 8 NADH  (mitochondria)

1205. Carnitine O-acetyltransferase, EC 2.3.1.7
   Coenzyme A + Heptadecanoyl-carnitine => Carnitine + Heptadecanoyl-CoA  (mitochondria)
   Genes: 1179345;1071132;1139906;1097324;120926;1069270;1168406;1155077;1160667;1128675;1128677;1128676;1113027;1097562;1113028;1037990;1113029;1147681;1071709;1096994;1037991;1037992;187950;1160668;1155100;1160669;1155078;1139907;1168407;1188358

1206. Long-chain-acyl-CoA dehydrogenase, EC 1.3.99.13, 1.3.99.3
   FAD + Heptadecanoyl-CoA => Heptadec-2-enoyl-CoA + FADH2  (mitochondria)
   Genes: 1110854;1110853;57034;1187236;1094195;1094501;1146777;1177814;1167347;1032366;1138419;1068594;1126496;1126497;1094743;1064078;1126498;1159944;1154062;1067490;1032367;1146778;1110855 or 1123752;1063215;1090791;1152881;1185897;1136756;1059381;1108114;1090847;1217251;1108115;1123753;1090988;1123754;1166074;1176116;1060067;1075388;1185895;1185896;1166072;1025298;1136754;1176114;1123751;1123750;1090885;1090959;1068447;1108112;1108111;1145620;1025303;1166073;1145621;1108113 or 1156602;1101202;1204200;1162302;1116810;1116808;1116809;1101200;1101201;1082139;191914;1082098;1082154;1149707;1064338;1131798;1063080;1171002;1077797;1181943

1207. Enoyl-CoA hydratase, EC 4.2.1.17
   Heptadec-2-enoyl-CoA + Water => 3-hydroxyheptadecanoyl-CoA  (mitochondria)
   Genes: 1021975;1165430;1122341;1122342;1106705;1106703;1089593;1185226;1175264;1135929;1088608;197480;1089999;1122340;1106704;1158565;1152277;1066998;1063993;1068587 or 1121806;1121807;36773;1165148;1184932;1152081;1174925;1135601;1020357;1158389;1089541;1106171;1089523;1089765;1106170;1106169;1020358;1079645;1079443;1079210;1020359;1144763;1121805 or 1100045;1131036;1100043;1161742;201398;1064458;1081086;1081355;1181332;1061899;1115649;1115650;1115648;1170195;1149189;1002335;1156201;1080686;1061894;1141775;1100044

1208. 3-hydroxyacyl-CoA dehydrogenase, EC 1.1.1.35
   3-hydroxyheptadecanoyl-CoA + NAD+ => 3-oxoheptadecanoyl-CoA + NADH  (mitochondria)
   Genes: 1100045;1131036;1100043;1161742;201398;1064458;1081086;1081355;1181332;1061899;1115649;1115650;1115648;1170195;1149189;1002335;1156201;1080686;1061894;1141775;1100044 or 1150542;1072495;43844;1084547;1172380;1133130;1073935;1064051;1175892;46120;1152687;1136537;1090351;1090280;1090272;1062799;1066439;1084923

1209. 3-ketoacyl-CoA thiolase, EC 2.3.1.16
   3-oxoheptadecanoyl-CoA + Coenzyme A => Acetyl coenzyme A + Pentadecanoyl-CoA  (mitochondria)
   Genes: 1169096;38275;1161008;1113992;1113991;1098182;1129641;1129640;1113990;1155458;1129639;1180187;1227969;1189098;1097813;1069601;1074789;1097814;1227967;1078569;1180188;38274;1041772;1148360;1189099;1140715 or 1214277;1165183;1121872;1184968;46947;1121871;1174968;1214279;1152107;1088741;1089930;1158411;1126800;1033198;1154175;1111155;1126801;1146917;1111157;1160042;1138590;1111156;1177991;1167495;1126802;55007;1187391;1093836;1066039;1061085;1078970;1094610;1079405;1059498;1094108;1090126;1078948;1121873;1106237;1106236;1106235;1033205;1146918;1174967;1106234;1106233;1121870;1184967;1144792;1121869;1020549;1144793;1089130;206645;1066314;1088784;1066530;1135642 or 1181771;1081966;1081930;1100898;1100896;1100897;50823;1170746;1156491;1162149;1082253;1004478;1116501;1116502;1131557;1116500;1149556;1069524;1077986;1064933;1142131

1210. Carnitine O-acetyltransferase, EC 2.3.1.7
   Coenzyme A + Heptadecenoyl-carnitine => Carnitine + Heptadecenoyl-CoA  (mitochondria)
   Genes: 1179345;1071132;1139906;1097324;120926;1069270;1168406;1155077;1160667;1128675;1128677;1128676;1113027;1097562;1113028;1037990;1113029;1147681;1071709;1096994;1037991;1037992;187950;1160668;1155100;1160669;1155078;1139907;1168407;1188358

1211. Lumped beta oxidation for unsaturated fatty acid
   7 Coenzyme A + 6 FAD + 8 Water + 8 NAD+ + Heptadecenoyl-CoA => 7 Acetyl coenzyme A + 6 FADH2 + 8 NADH + Propanoyl-CoA  (mitochondria)

1212. Carnitine O-acetyltransferase, EC 2.3.1.7
   Coenzyme A + Octadecanoyl-carnitine => Carnitine + Octadecanoyl-CoA  (mitochondria)
   Genes: 1179345;1071132;1139906;1097324;120926;1069270;1168406;1155077;1160667;1128675;1128677;1128676;1113027;1097562;1113028;1037990;1113029;1147681;1071709;1096994;1037991;1037992;187950;1160668;1155100;1160669;1155078;1139907;1168407;1188358

1213. Long-chain-acyl-CoA dehydrogenase, EC 1.3.99.13, 1.3.99.3
   FAD + Octadecanoyl-CoA => Octadec-2-enoyl-CoA + FADH2  (mitochondria)
   Genes: 1110854;1110853;57034;1187236;1094195;1094501;1146777;1177814;1167347;1032366;1138419;1068594;1126496;1126497;1094743;1064078;1126498;1159944;1154062;1067490;1032367;1146778;1110855 or 1123752;1063215;1090791;1152881;1185897;1136756;1059381;1108114;1090847;1217251;1108115;1123753;1090988;1123754;1166074;1176116;1060067;1075388;1185895;1185896;1166072;1025298;1136754;1176114;1123751;1123750;1090885;1090959;1068447;1108112;1108111;1145620;1025303;1166073;1145621;1108113 or 1156602;1101202;1204200;1162302;1116810;1116808;1116809;1101200;1101201;1082139;191914;1082098;1082154;1149707;1064338;1131798;1063080;1171002;1077797;1181943

1214. Enoyl-CoA hydratase, EC 4.2.1.17
   Octadec-2-enoyl-CoA + Water => 3-hydroxyoctadecanoyl-CoA  (mitochondria)
   Genes: 1021975;1165430;1122341;1122342;1106705;1106703;1089593;1185226;1175264;1135929;1088608;197480;1089999;1122340;1106704;1158565;1152277;1066998;1063993;1068587 or 1121806;1121807;36773;1165148;1184932;1152081;1174925;1135601;1020357;1158389;1089541;1106171;1089523;1089765;1106170;1106169;1020358;1079645;1079443;1079210;1020359;1144763;1121805 or 1100045;1131036;1100043;1161742;201398;1064458;1081086;1081355;1181332;1061899;1115649;1115650;1115648;1170195;1149189;1002335;1156201;1080686;1061894;1141775;1100044

1215. 3-hydroxyacyl-CoA dehydrogenase, EC 1.1.1.35
   3-hydroxyoctadecanoyl-CoA + NAD+ => 3-oxooctadecanoyl-CoA + NADH  (mitochondria)
   Genes: 1100045;1131036;1100043;1161742;201398;1064458;1081086;1081355;1181332;1061899;1115649;1115650;1115648;1170195;1149189;1002335;1156201;1080686;1061894;1141775;1100044 or 1150542;1072495;43844;1084547;1172380;1133130;1073935;1064051;1175892;46120;1152687;1136537;1090351;1090280;1090272;1062799;1066439;1084923

1216. 3-ketoacyl-CoA thiolase, EC 2.3.1.16
   3-oxooctadecanoyl-CoA + Coenzyme A => Acetyl coenzyme A + Hexadecanoyl-CoA  (mitochondria)
   Genes: 1169096;38275;1161008;1113992;1113991;1098182;1129641;1129640;1113990;1155458;1129639;1180187;1227969;1189098;1097813;1069601;1074789;1097814;1227967;1078569;1180188;38274;1041772;1148360;1189099;1140715 or 1214277;1165183;1121872;1184968;46947;1121871;1174968;1214279;1152107;1088741;1089930;1158411;1126800;1033198;1154175;1111155;1126801;1146917;1111157;1160042;1138590;1111156;1177991;1167495;1126802;55007;1187391;1093836;1066039;1061085;1078970;1094610;1079405;1059498;1094108;1090126;1078948;1121873;1106237;1106236;1106235;1033205;1146918;1174967;1106234;1106233;1121870;1184967;1144792;1121869;1020549;1144793;1089130;206645;1066314;1088784;1066530;1135642 or 1181771;1081966;1081930;1100898;1100896;1100897;50823;1170746;1156491;1162149;1082253;1004478;1116501;1116502;1131557;1116500;1149556;1069524;1077986;1064933;1142131

1217. Carnitine O-acetyltransferase, EC 2.3.1.7
   Coenzyme A + Octadecenoyl-carnitine => Carnitine + Octadecenoyl-CoA  (mitochondria)
   Genes: 1179345;1071132;1139906;1097324;120926;1069270;1168406;1155077;1160667;1128675;1128677;1128676;1113027;1097562;1113028;1037990;1113029;1147681;1071709;1096994;1037991;1037992;187950;1160668;1155100;1160669;1155078;1139907;1168407;1188358

1218. 3 cycles of beta oxidation + isomerization
   3 Coenzyme A + 3 FAD + 3 Water + 3 NAD+ + Octadecenoyl-CoA => 3 Acetyl coenzyme A + Dodec-2-enoyl-CoA + 3 FADH2 + 3 NADH  (mitochondria)

1219. Carnitine O-acetyltransferase, EC 2.3.1.7
   Coenzyme A + Octadecadienoyl-carnitine => Carnitine + Octadecadienoyl-CoA  (mitochondria)
   Genes: 1179345;1071132;1139906;1097324;120926;1069270;1168406;1155077;1160667;1128675;1128677;1128676;1113027;1097562;1113028;1037990;1113029;1147681;1071709;1096994;1037991;1037992;187950;1160668;1155100;1160669;1155078;1139907;1168407;1188358

1220. Lumped beta oxidation for unsaturated fatty acid
   7 Coenzyme A + 7 FAD + 9 Water + 9 NAD+ + Octadecadienoyl-CoA => Acetoacetyl coenzyme A + 7 Acetyl coenzyme A + 7 FADH2 + 9 NADH  (mitochondria)

1221. Carnitine O-acetyltransferase, EC 2.3.1.7
   Coenzyme A + Octadecatrienoyl-carnitine => Carnitine + Octadecatrienoyl-CoA  (mitochondria)
   Genes: 1179345;1071132;1139906;1097324;120926;1069270;1168406;1155077;1160667;1128675;1128677;1128676;1113027;1097562;1113028;1037990;1113029;1147681;1071709;1096994;1037991;1037992;187950;1160668;1155100;1160669;1155078;1139907;1168407;1188358

1222. Lumped beta oxidation for unsaturated fatty acid
   7 Coenzyme A + 6 FAD + 9 Water + 9 NAD+ + Octadecatrienoyl-CoA => Acetoacetyl coenzyme A + 7 Acetyl coenzyme A + 6 FADH2 + 9 NADH  (mitochondria)

1223. Carnitine O-acetyltransferase, EC 2.3.1.7
   Nonadecanoyl-carnitine + Coenzyme A => Nonadecanoyl-CoA + Carnitine  (peroxisome)
   Genes: 1179345;1071132;1139906;1097324;120926;1069270;1168406;1155077;1160667;1128675;1128677;1128676;1113027;1097562;1113028;1037990;1113029;1147681;1071709;1096994;1037991;1037992;187950;1160668;1155100;1160669;1155078;1139907;1168407;1188358

1224. Long-chain-acyl-CoA dehydrogenase, EC 1.3.99.13, 1.3.99.3
   Nonadecanoyl-CoA + FAD => FADH2 + Nonadec-2-enoyl-CoA  (peroxisome)
   Genes: 1110854;1110853;57034;1187236;1094195;1094501;1146777;1177814;1167347;1032366;1138419;1068594;1126496;1126497;1094743;1064078;1126498;1159944;1154062;1067490;1032367;1146778;1110855 or 1123752;1063215;1090791;1152881;1185897;1136756;1059381;1108114;1090847;1217251;1108115;1123753;1090988;1123754;1166074;1176116;1060067;1075388;1185895;1185896;1166072;1025298;1136754;1176114;1123751;1123750;1090885;1090959;1068447;1108112;1108111;1145620;1025303;1166073;1145621;1108113 or 1156602;1101202;1204200;1162302;1116810;1116808;1116809;1101200;1101201;1082139;191914;1082098;1082154;1149707;1064338;1131798;1063080;1171002;1077797;1181943

1225. Enoyl-CoA hydratase, EC 4.2.1.17
   Water + Nonadec-2-enoyl-CoA => 3-hydroxynonadecanoyl-CoA  (peroxisome)
   Genes: 1021975;1165430;1122341;1122342;1106705;1106703;1089593;1185226;1175264;1135929;1088608;197480;1089999;1122340;1106704;1158565;1152277;1066998;1063993;1068587 or 1121806;1121807;36773;1165148;1184932;1152081;1174925;1135601;1020357;1158389;1089541;1106171;1089523;1089765;1106170;1106169;1020358;1079645;1079443;1079210;1020359;1144763;1121805 or 1100045;1131036;1100043;1161742;201398;1064458;1081086;1081355;1181332;1061899;1115649;1115650;1115648;1170195;1149189;1002335;1156201;1080686;1061894;1141775;1100044

1226. 3-hydroxyacyl-CoA dehydrogenase, EC 1.1.1.35
   3-hydroxynonadecanoyl-CoA + NAD+ => NADH + 3-oxononadecanoyl-CoA  (peroxisome)
   Genes: 1100045;1131036;1100043;1161742;201398;1064458;1081086;1081355;1181332;1061899;1115649;1115650;1115648;1170195;1149189;1002335;1156201;1080686;1061894;1141775;1100044 or 1150542;1072495;43844;1084547;1172380;1133130;1073935;1064051;1175892;46120;1152687;1136537;1090351;1090280;1090272;1062799;1066439;1084923

1227. 3-ketoacyl-CoA thiolase, EC 2.3.1.16
   Coenzyme A + 3-oxononadecanoyl-CoA => Heptadecanoyl-CoA + Acetyl coenzyme A  (peroxisome)
   Genes: 1169096;38275;1161008;1113992;1113991;1098182;1129641;1129640;1113990;1155458;1129639;1180187;1227969;1189098;1097813;1069601;1074789;1097814;1227967;1078569;1180188;38274;1041772;1148360;1189099;1140715 or 1214277;1165183;1121872;1184968;46947;1121871;1174968;1214279;1152107;1088741;1089930;1158411;1126800;1033198;1154175;1111155;1126801;1146917;1111157;1160042;1138590;1111156;1177991;1167495;1126802;55007;1187391;1093836;1066039;1061085;1078970;1094610;1079405;1059498;1094108;1090126;1078948;1121873;1106237;1106236;1106235;1033205;1146918;1174967;1106234;1106233;1121870;1184967;1144792;1121869;1020549;1144793;1089130;206645;1066314;1088784;1066530;1135642 or 1181771;1081966;1081930;1100898;1100896;1100897;50823;1170746;1156491;1162149;1082253;1004478;1116501;1116502;1131557;1116500;1149556;1069524;1077986;1064933;1142131

1228. Carnitine O-acetyltransferase, EC 2.3.1.7
   Acetyl coenzyme A + Carnitine <=> Coenzyme A + Acetyl-carnitine  (peroxisome)
   Genes: 1179345;1071132;1139906;1097324;120926;1069270;1168406;1155077;1160667;1128675;1128677;1128676;1113027;1097562;1113028;1037990;1113029;1147681;1071709;1096994;1037991;1037992;187950;1160668;1155100;1160669;1155078;1139907;1168407;1188358

1229. Malate synthase, EC 2.3.3.9
   Water + Acetyl coenzyme A + Glyoxylate => Coenzyme A + (S)-Malate  (peroxisome)
   Genes: 1104443;1104444;1104445;48680;1086658;1164038;1134188;1183763;1173443;1014429;1086970;1157728;1120076;1120074;1120075;1151232;1066007;1067103;1063366;1014430;1143780;1086702

1230. Malate dehydrogenase, EC 1.1.1.37
   NAD+ + (S)-Malate <=> NADH + Oxaloacetate  (peroxisome)
   Genes: 53339;1144119;1144118;1134788;1164471;1157997;1184225;1120752;1120753;1151609;1120754;1105116;1016485;1174077;1105114;1105115;1157648;1183612;1119834;1119833;1119832;1163896;1143651;1104205;1104207;1104206;1151146;1013633;1013629;1173281;1134027;1143649;1086923;183145;1087120;1087083;1068108;1059223;1063613;1087854;1087789;1087452;1074963;1076222;1070603;1013637;1016492;1143650;1016491;1013635

1231. Malate dehydrogenase (NADP-specific) (malic enzyme), EC 1.1.1.40
   (S)-Malate + NADP+ => Carbon dioxide + NADPH + Pyruvate  (peroxisome)
   Genes: 211661;1085782;1085378;1074968;1119184;1103567;1103568;1119183;1103569;1119185;1150798;1208628;1070665;1157426;1163538;1133460;1071649;1085553;1172714;1157427;1150799;1208630;1183242

1232. Carnitine O-acetyltransferase, EC 2.3.1.7
   Heptadecanoyl-CoA + Carnitine <=> Heptadecanoyl-carnitine + Coenzyme A  (peroxisome)

1233. Acyl-CoA dehydrogenase, EC 1.3.99.3
   Heptadecanoyl-CoA + FAD => FADH2 + Heptadec-2-enoyl-CoA  (peroxisome)
   Genes: 1156602;1101202;1204200;1162302;1116810;1116808;1116809;1101200;1101201;1082139;191914;1082098;1082154;1149707;1064338;1131798;1063080;1171002;1077797;1181943

1234. Enoyl-CoA hydratase, EC 4.2.1.17
   Water + Heptadec-2-enoyl-CoA => 3-hydroxyheptadecanoyl-CoA  (peroxisome)

1235. 3-hydroxyacyl-CoA dehydrogenase, EC 1.1.1.35
   NAD+ + 3-hydroxyheptadecanoyl-CoA => NADH + 3-oxoheptadecanoyl-CoA  (peroxisome)
   Genes: 1156602;1101202;1204200;1162302;1116810;1116808;1116809;1101200;1101201;1082139;191914;1082098;1082154;1149707;1064338;1131798;1063080;1171002;1077797;1181943

1236. 3-ketoacyl-CoA thiolase, EC 2.3.1.16
   Coenzyme A + 3-oxoheptadecanoyl-CoA => Pentadecanoyl-CoA + Acetyl coenzyme A  (peroxisome)

1237. Carnitine O-acetyltransferase, EC 2.3.1.7
   Pentadecanoyl-CoA + Carnitine <=> Pentadecanoyl-carnitine + Coenzyme A  (peroxisome)

1238. Acyl-CoA dehydrogenase, EC 1.3.99.3
   Pentadecanoyl-CoA + FAD => FADH2 + Pentadec-2-enoyl-CoA  (peroxisome)
   Genes: 1156602;1101202;1204200;1162302;1116810;1116808;1116809;1101200;1101201;1082139;191914;1082098;1082154;1149707;1064338;1131798;1063080;1171002;1077797;1181943

1239. Enoyl-CoA hydratase, EC 4.2.1.17
   Water + Pentadec-2-enoyl-CoA => 3-hydroxypentadecanoyl-CoA  (peroxisome)

1240. 3-hydroxyacyl-CoA dehydrogenase, EC 1.1.1.35
   NAD+ + 3-hydroxypentadecanoyl-CoA => NADH + 3-oxopentadecanoyl-CoA  (peroxisome)
   Genes: 1156602;1101202;1204200;1162302;1116810;1116808;1116809;1101200;1101201;1082139;191914;1082098;1082154;1149707;1064338;1131798;1063080;1171002;1077797;1181943

1241. 3-ketoacyl-CoA thiolase, EC 2.3.1.16
   Coenzyme A + 3-oxopentadecanoyl-CoA => Acetyl coenzyme A + Tridecanoyl-CoA  (peroxisome)

1242. Acyl-CoA dehydrogenase, EC 1.3.99.3
   FAD + Tridecanoyl-CoA => FADH2 + Tridec-2-enoyl-CoA  (peroxisome)
   Genes: 1080232;1115093;1201105;1065932;1130702;1161451;1169849;1099487;1099486;1099485;1148985;1156018;1079705;1181024;1115091;1115092;1068446;1080100;1068245;188553;1141483;1201103 or 1156602;1101202;1204200;1162302;1116810;1116808;1116809;1101200;1101201;1082139;191914;1082098;1082154;1149707;1064338;1131798;1063080;1171002;1077797;1181943

1243. Enoyl-CoA hydratase, EC 4.2.1.17
   Water + Tridec-2-enoyl-CoA => 3-hydroxytridecanoyl-CoA  (peroxisome)

1244. 3-hydroxyacyl-CoA dehydrogenase, EC 1.1.1.35
   NAD+ + 3-hydroxytridecanoyl-CoA => NADH + 3-oxotridecanoyl-CoA  (peroxisome)
   Genes: 1156602;1101202;1204200;1162302;1116810;1116808;1116809;1101200;1101201;1082139;191914;1082098;1082154;1149707;1064338;1131798;1063080;1171002;1077797;1181943

1245. 3-ketoacyl-CoA thiolase, EC 2.3.1.16
   Coenzyme A + 3-oxotridecanoyl-CoA => Acetyl coenzyme A + Undecanoyl-CoA  (peroxisome)

1246. Acyl-CoA dehydrogenase, EC 1.3.99.3
   FAD + Undecanoyl-CoA => FADH2 + Undec-2-enoyl-CoA  (peroxisome)
   Genes: 1156602;1101202;1204200;1162302;1116810;1116808;1116809;1101200;1101201;1082139;191914;1082098;1082154;1149707;1064338;1131798;1063080;1171002;1077797;1181943

1247. Enoyl-CoA hydratase, EC 4.2.1.17
   Water + Undec-2-enoyl-CoA => 3-hydroxyundecanoyl-CoA  (peroxisome)

1248. 3-hydroxyacyl-CoA dehydrogenase, EC 1.1.1.35
   NAD+ + 3-hydroxyundecanoyl-CoA => NADH + 3-oxoundecanoyl-CoA  (peroxisome)
   Genes: 1156602;1101202;1204200;1162302;1116810;1116808;1116809;1101200;1101201;1082139;191914;1082098;1082154;1149707;1064338;1131798;1063080;1171002;1077797;1181943

1249. 3-ketoacyl-CoA thiolase, EC 2.3.1.16
   Coenzyme A + 3-oxoundecanoyl-CoA => Acetyl coenzyme A + Nonanoyl-CoA  (peroxisome)

1250. Acyl-CoA dehydrogenase, EC 1.3.99.3
   FAD + Nonanoyl-CoA => FADH2 + Non-2-enoyl-CoA  (peroxisome)
   Genes: 1156602;1101202;1204200;1162302;1116810;1116808;1116809;1101200;1101201;1082139;191914;1082098;1082154;1149707;1064338;1131798;1063080;1171002;1077797;1181943

1251. Enoyl-CoA hydratase, EC 4.2.1.17
   Water + Non-2-enoyl-CoA => 3-hydroxynonanoyl-CoA  (peroxisome)

1252. 3-hydroxyacyl-CoA dehydrogenase, EC 1.1.1.35
   NAD+ + 3-hydroxynonanoyl-CoA => NADH + 3-oxononanoyl-CoA  (peroxisome)
   Genes: 1156602;1101202;1204200;1162302;1116810;1116808;1116809;1101200;1101201;1082139;191914;1082098;1082154;1149707;1064338;1131798;1063080;1171002;1077797;1181943

1253. 3-ketoacyl-CoA thiolase, EC 2.3.1.16
   Coenzyme A + 3-oxononanoyl-CoA => Acetyl coenzyme A + 6 Proton + Heptanoyl-CoA  (peroxisome)

1254. Acyl-CoA dehydrogenase, EC 1.3.99.3
   FAD + Heptanoyl-CoA => FADH2 + Hept-2-enoyl-CoA  (peroxisome)
   Genes: 1156602;1101202;1204200;1162302;1116810;1116808;1116809;1101200;1101201;1082139;191914;1082098;1082154;1149707;1064338;1131798;1063080;1171002;1077797;1181943

1255. Enoyl-CoA hydratase, EC 4.2.1.17
   Water + Hept-2-enoyl-CoA => 3-hydroxyheptanoyl-CoA  (peroxisome)

1256. 3-hydroxyacyl-CoA dehydrogenase, EC 1.1.1.35
   NAD+ + 3-hydroxyheptanoyl-CoA => NADH + 3-oxoheptanoyl-CoA  (peroxisome)
   Genes: 1156602;1101202;1204200;1162302;1116810;1116808;1116809;1101200;1101201;1082139;191914;1082098;1082154;1149707;1064338;1131798;1063080;1171002;1077797;1181943

1257. 3-ketoacyl-CoA thiolase, EC 2.3.1.16
   Coenzyme A + 6 Proton + 3-oxoheptanoyl-CoA => Acetyl coenzyme A + Pentanoyl-CoA  (peroxisome)

1258. Acyl-CoA dehydrogenase, EC 1.3.99.3
   FAD + Pentanoyl-CoA => FADH2 + Pent-2-enoyl-CoA  (peroxisome)
   Genes: 1156602;1101202;1204200;1162302;1116810;1116808;1116809;1101200;1101201;1082139;191914;1082098;1082154;1149707;1064338;1131798;1063080;1171002;1077797;1181943

1259. Enoyl-CoA hydratase, EC 4.2.1.17
   Water + Pent-2-enoyl-CoA => 3-hydroxypentanoyl-CoA  (peroxisome)

1260. 3-hydroxyacyl-CoA dehydrogenase, EC 1.1.1.35
   NAD+ + 3-hydroxypentanoyl-CoA => NADH + 3-oxopentanoyl-CoA  (peroxisome)
   Genes: 1156602;1101202;1204200;1162302;1116810;1116808;1116809;1101200;1101201;1082139;191914;1082098;1082154;1149707;1064338;1131798;1063080;1171002;1077797;1181943

1261. 3-ketoacyl-CoA thiolase, EC 2.3.1.16
   Coenzyme A + 3-oxopentanoyl-CoA => Acetyl coenzyme A + Propanoyl-CoA  (peroxisome)

1262. Carnitine O-acetyltransferase, EC 2.3.1.7
   Carnitine + Propanoyl-CoA <=> Coenzyme A + Propanoyl-carnitine  (peroxisome)

1263. Carnitine O-acetyltransferase, EC 2.3.1.7
   Carnitine + Dodecanoyl-CoA <=> Coenzyme A + Dodecanoyl-carnitine  (peroxisome)

1264. Carnitine O-acetyltransferase, EC 2.3.1.7
   Tetradecanoyl-CoA + Carnitine <=> Tetradecanoyl-carnitine + Coenzyme A  (peroxisome)

1265. Carnitine O-acetyltransferase, EC 2.3.1.7
   Tetradecenoyl-CoA + Carnitine <=> Tetradecenoyl-carnitine + Coenzyme A  (peroxisome)

1266. Carnitine O-acetyltransferase, EC 2.3.1.7
   Hexadecanoyl-CoA + Carnitine <=> Hexadecanoyl-carnitine + Coenzyme A  (peroxisome)

1267. Carnitine O-acetyltransferase, EC 2.3.1.7
   Hexadecenoyl-CoA + Carnitine <=> Hexadecenoyl-carnitine + Coenzyme A  (peroxisome)

1268. Carnitine O-acetyltransferase, EC 2.3.1.7
   Hexadecadienoyl-CoA + Carnitine <=> Hexadecadienoyl-carnitine + Coenzyme A  (peroxisome)